Lipid IV(A) biosynthesis in Hydrogenobacter hydrogenophilus

Class: Glycolipid biosynthesis. Proteins placed by automatic annotation (unreviewed entries).

Sub-pathway: lipid IV(A) from (3R)-3-hydroxytetradecanoyl-[acyl-carrier-protein] and UDP-N-acetyl-alpha-D-glucosamine
Step 1 of 6: acyl-[acyl-carrier-protein]--UDP-N-acetylglucosamine O-acyltransferase (EC 2.3.1.129). Genes: lpxA (SAMN06265353_0488, A0A285NSN3)
  a (3R)-hydroxyacyl-[ACP] + UDP-N-acetyl-alpha-D-glucosamine = a UDP-3-O-[(3R)-3-hydroxyacyl]-N-acetyl-alpha-D-glucosamine + holo-[ACP] [RHEA:67812]
Step 2 of 6: UDP-3-O-acyl-N-acetylglucosamine deacetylase (EC 3.5.1.108). Genes: lpxC (SAMN06265353_0838, A0A285NW47)
  a UDP-3-O-[(3R)-3-hydroxyacyl]-N-acetyl-alpha-D-glucosamine + H2O = a UDP-3-O-[(3R)-3-hydroxyacyl]-alpha-D-glucosamine + acetate [RHEA:67816]
